Peptidoglycan biosynthesis - Helicobacter cholecystus
KEGG pathway hcl00550
Organism: Helicobacter cholecystus (Prokaryotes > Bacteria > Campylobacterota > Helicobacter)
The steps and any description are KEGG's general ones. This genome's genes are matched to them by orthology.
Class: Metabolism > Glycan biosynthesis and metabolism

Peptidoglycan is a macromolecule made of long aminosugar strands cross-linked by short peptides. It forms the cell wall in bacteria surrounding the cytoplasmic membrane. The glycan strands are typically comprised of repeating N-acetylglucosamine (GlcNAc) and N-acetylmuramic acid (MurNAc) disaccharides. Each MurNAc is linked to a peptide of three to five amino acid residues. Disaccharide subunits are first assembled on the cytoplasmic side of the bacterial membrane on a polyisoprenoid anchor (lipid I and II). Polymerization of disaccharide subunits by transglycosylases and cross-linking of glycan strands by transpeptidases occur on the other side of the membrane. Bacterial cell wall biosynthesis inhibitors form a major class of antibiotics.

## Reactions
UDP-N-acetyl-alpha-D-glucosamine => UDP-N-acetyl-3-(1-carboxyvinyl)-D-glucosamine. Phosphoenolpyruvate + UDP-N-acetyl-alpha-D-glucosamine <=> UDP-N-acetyl-3-(1-carboxyvinyl)-D-glucosamine + Orthophosphate (R00660, EC 2.5.1.7). Catalysed by UDP-N-acetylglucosamine 1-carboxyvinyltransferase: murA (NCTC13205_00936).
UDP-N-acetyl-3-(1-carboxyvinyl)-D-glucosamine => UDP-N-acetylmuramate. UDP-N-acetylmuramate + NAD+ <=> UDP-N-acetyl-3-(1-carboxyvinyl)-D-glucosamine + NADH + H+ (R03191, EC 1.3.1.98). Catalysed by UDP-N-acetylmuramate dehydrogenase: murB (NCTC13205_00300).
UDP-N-acetylmuramate => UDP-N-acetylmuramoyl-L-alanine. ATP + UDP-N-acetylmuramate + L-Alanine <=> ADP + Orthophosphate + UDP-N-acetylmuramoyl-L-alanine (R03193, EC 6.3.2.8). Catalysed by UDP-N-acetylmuramate--alanine ligase: murC (NCTC13205_00031).
UDP-N-acetylmuramoyl-L-alanine => UDP-N-acetylmuramoyl-L-alanyl-D-glutamate. ATP + UDP-N-acetylmuramoyl-L-alanine + D-Glutamate <=> ADP + Orthophosphate + UDP-N-acetylmuramoyl-L-alanyl-D-glutamate (R02783, EC 6.3.2.9). Catalysed by UDP-N-acetylmuramoylalanine--D-glutamate ligase: murD (NCTC13205_01198).
UDP-N-acetylmuramoyl-L-alanyl-gamma-D-glutamyl-L-lysine + D-Alanyl-D-alanine => UDPMurNAc(oyl-L-Ala-D-gamma-Glu-L-Lys-D-Ala-D-Ala). ATP + UDP-N-acetylmuramoyl-L-alanyl-gamma-D-glutamyl-L-lysine + D-Alanyl-D-alanine <=> ADP + Orthophosphate + UDPMurNAc(oyl-L-Ala-D-gamma-Glu-L-Lys-D-Ala-D-Ala) (R04573, EC 6.3.2.10). Catalysed by UDP-N-acetylmuramoyl-tripeptide--D-alanyl-D-alanine ligase: murF (NCTC13205_00134).
UDPMurNAc(oyl-L-Ala-D-gamma-Glu-L-Lys-D-Ala-D-Ala) + di-trans,poly-cis-Undecaprenyl phosphate => MurAc(oyl-L-Ala-D-gamma-Glu-L-Lys-D-Ala-D-Ala)-diphospho-undecaprenol. UDPMurNAc(oyl-L-Ala-D-gamma-Glu-L-Lys-D-Ala-D-Ala) + di-trans,poly-cis-Undecaprenyl phosphate <=> UMP + MurAc(oyl-L-Ala-D-gamma-Glu-L-Lys-D-Ala-D-Ala)-diphospho-undecaprenol (R05629, EC 2.7.8.13). Catalysed by phospho-N-acetylmuramoyl-pentapeptide-transferase: mraY (NCTC13205_01197).
MurAc(oyl-L-Ala-D-gamma-Glu-L-Lys-D-Ala-D-Ala)-diphospho-undecaprenol => Undecaprenyl-diphospho-N-acetylmuramoyl-(N-acetylglucosamine)-L-alanyl-gamma-D-glutamyl-L-lysyl-D-alanyl-D-alanine. MurAc(oyl-L-Ala-D-gamma-Glu-L-Lys-D-Ala-D-Ala)-diphospho-undecaprenol + UDP-N-acetyl-alpha-D-glucosamine <=> Undecaprenyl-diphospho-N-acetylmuramoyl-(N-acetylglucosamine)-L-alanyl-gamma-D-glutamyl-L-lysyl-D-alanyl-D-alanine + UDP (R05662, EC 2.4.1.227). Catalysed by UDP-N-acetylglucosamine--N-acetylmuramyl-(pentapeptide) pyrophosphoryl-undecaprenol N-acetylglucosamine transferase: murG (NCTC13205_00708).
UDP-N-acetylmuramoyl-L-alanyl-D-glutamate => UDP-N-acetylmuramoyl-L-alanyl-gamma-D-glutamyl-meso-2,6-diaminopimelate. ATP + UDP-N-acetylmuramoyl-L-alanyl-D-glutamate + meso-2,6-Diaminoheptanedioate <=> ADP + Orthophosphate + UDP-N-acetylmuramoyl-L-alanyl-gamma-D-glutamyl-meso-2,6-diaminopimelate (R02788, EC 6.3.2.13). Catalysed by UDP-N-acetylmuramoyl-L-alanyl-D-glutamate--2,6-diaminopimelate ligase: murE (NCTC13205_01255).
UDP-N-acetylmuramoyl-L-alanyl-gamma-D-glutamyl-meso-2,6-diaminopimelate + D-Alanyl-D-alanine => UDP-N-acetylmuramoyl-L-alanyl-D-glutamyl-6-carboxy-L-lysyl-D-alanyl-D-alanine. ATP + UDP-N-acetylmuramoyl-L-alanyl-gamma-D-glutamyl-meso-2,6-diaminopimelate + D-Alanyl-D-alanine <=> ADP + Orthophosphate + UDP-N-acetylmuramoyl-L-alanyl-D-glutamyl-6-carboxy-L-lysyl-D-alanyl-D-alanine (R04617, EC 6.3.2.10). Catalysed by UDP-N-acetylmuramoyl-tripeptide--D-alanyl-D-alanine ligase: murF.
UDP-N-acetylmuramoyl-L-alanyl-D-glutamyl-6-carboxy-L-lysyl-D-alanyl-D-alanine + di-trans,poly-cis-Undecaprenyl phosphate => Undecaprenyl-diphospho-N-acetylmuramoyl-L-alanyl-D-glutamyl-meso-2,6-diaminopimeloyl-D-alanyl-D-alanine. UDP-N-acetylmuramoyl-L-alanyl-D-glutamyl-6-carboxy-L-lysyl-D-alanyl-D-alanine + di-trans,poly-cis-Undecaprenyl phosphate <=> UMP + Undecaprenyl-diphospho-N-acetylmuramoyl-L-alanyl-D-glutamyl-meso-2,6-diaminopimeloyl-D-alanyl-D-alanine (R05630, EC 2.7.8.13). Catalysed by phospho-N-acetylmuramoyl-pentapeptide-transferase: mraY.
Undecaprenyl-diphospho-N-acetylmuramoyl-L-alanyl-D-glutamyl-meso-2,6-diaminopimeloyl-D-alanyl-D-alanine => Undecaprenyl-diphospho-N-acetylmuramoyl-(N-acetylglucosamine)-L-alanyl-D-glutamyl-meso-2,6-diaminopimeloyl-D-alanyl-D-alanine. Undecaprenyl-diphospho-N-acetylmuramoyl-L-alanyl-D-glutamyl-meso-2,6-diaminopimeloyl-D-alanyl-D-alanine + UDP-N-acetyl-alpha-D-glucosamine <=> Undecaprenyl-diphospho-N-acetylmuramoyl-(N-acetylglucosamine)-L-alanyl-D-glutamyl-meso-2,6-diaminopimeloyl-D-alanyl-D-alanine + UDP (R05032, EC 2.4.1.227). Catalysed by UDP-N-acetylglucosamine--N-acetylmuramyl-(pentapeptide) pyrophosphoryl-undecaprenol N-acetylglucosamine transferase: murG.
UDP-N-acetyl-3-(1-carboxyvinyl)-D-glucosamine => UDP-N-acetylmuramate. UDP-N-acetylmuramate + NADP+ <=> UDP-N-acetyl-3-(1-carboxyvinyl)-D-glucosamine + NADPH + H+ (R03192, EC 1.3.1.98). Catalysed by UDP-N-acetylmuramate dehydrogenase: murB.
D-Alanine <=> D-Alanyl-D-alanine. ATP + 2 D-Alanine <=> ADP + Orthophosphate + D-Alanyl-D-alanine (R01150, EC 6.3.2.4). Catalysed by D-alanine-D-alanine ligase: ddl (NCTC13205_00132).
trans,trans-Farnesyl diphosphate => di-trans,poly-cis-Undecaprenyl diphosphate. trans,trans-Farnesyl diphosphate + 8 Isopentenyl diphosphate <=> di-trans,poly-cis-Undecaprenyl diphosphate + 8 Diphosphate (R06447, EC 2.5.1.31). Catalysed by undecaprenyl diphosphate synthase: uppS (NCTC13205_00342).
di-trans,poly-cis-Undecaprenyl diphosphate => di-trans,poly-cis-Undecaprenyl phosphate. di-trans,poly-cis-Undecaprenyl diphosphate + H2O <=> di-trans,poly-cis-Undecaprenyl phosphate + Orthophosphate (R05627, EC 3.6.1.27). Catalysed by undecaprenyl-diphosphatase: uppP (NCTC13205_01082).

## Other genes on the map
mrcA (NCTC13205_00316): multimodular transpeptidase-transglycosylase [K05366; EC 2.4.99.28, 3.4.16.4]
ftsI (NCTC13205_00346): penicillin-binding protein [K05515; EC 3.4.16.4]
penA (NCTC13205_00438): penicillin-binding protein [K03587; EC 3.4.16.4]
